A KEGG organism pathway
Organism: Oenococcus sp. UCMA 16435 (Prokaryotes > Bacteria > Bacilli > Oenococcus)
Derived from the reference map by orthology, which does not show that the pathway is active here.

## Reaction sequence 1
1. D-Glucose 1-phosphate => dTDP-glucose. dTTP + D-Glucose 1-phosphate <=> Diphosphate + dTDP-glucose (R02328, EC 2.7.7.24). Catalysed by glucose-1-phosphate thymidylyltransferase: rfbA (DSM07_03060).
2. dTDP-glucose => dTDP-4-oxo-6-deoxy-D-glucose. dTDP-glucose <=> dTDP-4-oxo-6-deoxy-D-glucose + H2O (R06513, EC 4.2.1.46). Catalysed by dTDP-glucose 4,6-dehydratase: rfbB (DSM07_03050).
3. dTDP-4-oxo-6-deoxy-D-glucose <=> dTDP-4-dehydro-beta-L-rhamnose (R06514, EC 5.1.3.13). Catalysed by dTDP-4-dehydrorhamnose 3,5-epimerase: rfbC (DSM07_03055).
4. dTDP-4-dehydro-beta-L-rhamnose => dTDP-L-rhamnose. dTDP-L-rhamnose + NADP+ <=> dTDP-4-dehydro-beta-L-rhamnose + NADPH + H+ (R02777, EC 1.1.1.133). Catalysed by dTDP-4-dehydrorhamnose reductase: rfbD (DSM07_03040).

## Further reactions
- D-Glucose 1-phosphate <=> D-Glucose 6-phosphate (R08639, EC 5.4.2.2). Catalysed by phosphoglucomutase: DSM07_07200.
- D-Glucose => D-Glucose 6-phosphate. ATP + D-Glucose <=> ADP + D-Glucose 6-phosphate (R00299, EC 2.7.1.2). Catalysed by glucokinase: DSM07_01385.

The pathway described above: Streptomycin biosynthesis - Oenococcus sp. UCMA 16435
KEGG pathway oen00521
Class: Metabolism > Biosynthesis of other secondary metabolites

Streptomycin is an aminocyclitol-aminoglycoside antibiotic produced by Streptomyces griseus. Streptomycin consists of aminocyclitol (streptidine), 6-deoxyhexose (streptose), and N-methyl-L-glucosamine moieties, which are formed by independent biosynthetic pathways. All of the moieties are derived from D-glucose. The streptidine moiety is synthesized via myo-inositol, which is then oxidized at C-1 and transaminated to give scyllo-inosamine. After phosphorylation, the compound is transamidinated by arginine. The same procedure is repeated at the C-3 position. The streptose moiety is made from D-glucose via a dTDP-glucose pathway. The exact biosynthetic route for the N-methyl-L-glucosamine moiety is unknown, though the biosynthetic gene cluster have been proposed.

## Modules complete in this genome
- dTDP-L-Rha biosynthesis, Glc-1P => dTDP-L-Rha (M00793)
